Myo-inositol biosynthesis in Corynespora cassiicola Philippines

Class: Polyol metabolism. Proteins placed by automatic annotation (unreviewed entries).

Sub-pathway: myo-inositol from D-glucose 6-phosphate
Step 1 of 2: inositol-3-phosphate synthase (EC 5.5.1.4). Genes: BS50DRAFT_589134 (A0A2T2NLT0)
  D-glucose 6-phosphate = 1D-myo-inositol 3-phosphate [RHEA:10716]
Step 2 of 2: inositol-phosphate phosphatase (EC 3.1.3.25). Genes: BS50DRAFT_602176 (A0A2T2NGE7), BS50DRAFT_493217 (A0A2T2NN15), BS50DRAFT_630103 (A0A2T2P2V6)
  a myo-inositol phosphate + H2O = myo-inositol + phosphate [RHEA:24056]
